Transport, Inner Membrane in Pseudomonas salegens CECT 8338
Subsystem of EMBL GEMs Pseudomonas salegens CECT 8338, a genome-scale metabolic model of Pseudomonas salegens CECT 8338. It holds 106 reactions and 41 genes.
The model file names no subsystems; reactions are grouped by the subsystem or pathway that their identifiers have in BiGG, VMH, KEGG or MetaCyc, so a group may be only a fragment of its pathway.

reaction | equation | compartment | EC | gene rule | PMID
2-Acyl-sn-glycero-3-phosphoethanolamine (n-C14:0) transporter via facilitated diffusion (periplasm) | 2-Acyl-sn-glycero-3-phosphoethanolamine (n-C14:0) [periplasm] → 2-Acyl-sn-glycero-3-phosphoethanolamine (n-C14:0) [cytosol] | several | - | - | -
2-Acyl-sn-glycero-3-phosphoethanolamine (n-C14:1) transporter via facilitated diffusion (periplasm) | 2-Acyl-sn-glycero-3-phosphoethanolamine (n-C14:1) [periplasm] → 2-Acyl-sn-glycero-3-phosphoethanolamine (n-C14:1) [cytosol] | several | - | - | -
D Glycerate 2 phosphate phosphate antiporter periplasm | Phosphate [cytosol] + D-Glycerate 2-phosphate [periplasm] → D-Glycerate 2-phosphate [cytosol] + Phosphate [periplasm] | several | - | - | -
3,4DHBZ1t LPAREN pp RPAREN | H+ [periplasm] + 3,4-Dihydroxybenzoate [periplasm] ⇌ H+ [cytosol] + 3,4-Dihydroxybenzoate [cytosol] | several | - | - | -
H+/Isovalerate symport (periplasm) | H+ [periplasm] + 3-Methylbutanoic acid [periplasm] → H+ [cytosol] + 3-Methylbutanoic acid [cytosol] | several | - | WP_092384763.1 | -
Na+/Isovalerate symport (periplasm) | Sodium [periplasm] + 3-Methylbutanoic acid [periplasm] → Sodium [cytosol] + 3-Methylbutanoic acid [cytosol] | several | - | WP_092384763.1 | -
3 Phospho D glycerate phosphate antiporter periplasm | Phosphate [cytosol] + 3-Phospho-D-glycerate [periplasm] → 3-Phospho-D-glycerate [cytosol] + Phosphate [periplasm] | several | - | - | -
4 hydroxyphenylacetate transport in via proton symport periplasm | H+ [periplasm] + 4-Hydroxyphenylacetate [periplasm] → H+ [cytosol] + 4-Hydroxyphenylacetate [cytosol] | several | - | - | -
4-hydroxy-L-threonine transport | H+ [periplasm] + 4-Hydroxy-L-threonine [periplasm] ⇌ 4-Hydroxy-L-threonine [cytosol] + H+ [cytosol] | several | - | - | -
Cisaconitate transport periplasm | Cis-Aconitate [periplasm] → Cis-Aconitate [cytosol] | several | - | - | -
Acetate reversible transport via proton symport (periplasm) | Acetate [periplasm] + H+ [periplasm] ⇌ Acetate [cytosol] + H+ [cytosol] | several | - | WP_092384763.1 | -
Na+/Acetate symport (periplasm) | Acetate [periplasm] + Sodium [periplasm] ⇌ Acetate [cytosol] + Sodium [cytosol] | several | - | WP_092384763.1 | -
Adenine transport via proton symport (reversible) (periplasm) | Adenine [periplasm] + H+ [periplasm] ⇌ Adenine [cytosol] + H+ [cytosol] | several | - | WP_092383717.1 | -
L-arabinose transport via proton antiport (periplasm) | L-Arabinose [cytosol] + H+ [periplasm] → H+ [cytosol] + L-Arabinose [periplasm] | several | - | WP_092387715.1 | -
L-arginine transport out via proton antiport (cytoplasm to periplasm) | L-Arginine [cytosol] + H+ [periplasm] → H+ [cytosol] + L-Arginine [periplasm] | several | - | WP_092383201.1 | -
L-asparagine reversible transport via proton symport (periplasm) | L-Asparagine [periplasm] + H+ [periplasm] ⇌ L-Asparagine [cytosol] + H+ [cytosol] | several | - | - | -
Arsenite transporter via sodium antiport (periplasm) | Arsenite [cytosol] + Sodium [periplasm] → Sodium [cytosol] + Arsenite [periplasm] | several | - | WP_092388889.1 | -
L-aspartate transport in via proton symport (periplasm) | L-Aspartate [periplasm] + H+ [periplasm] → L-Aspartate [cytosol] + H+ [cytosol] | several | - | WP_092389208.1 | -
Beta-alanine transport in via proton symport (periplasm) | Beta-Alanine [periplasm] + H+ [periplasm] → Beta-Alanine [cytosol] + H+ [cytosol] | several | - | - | -
Butyrate transport via proton symport, reversible (periplasm) | Butyrate (n-C4:0) [periplasm] + H+ [periplasm] ⇌ Butyrate (n-C4:0) [cytosol] + H+ [cytosol] | several | - | WP_092384763.1 | -
Butyrate transport via sodium symport (periplasm) | Butyrate (n-C4:0) [periplasm] + Sodium [periplasm] → Butyrate (n-C4:0) [cytosol] + Sodium [cytosol] | several | - | WP_092384763.1 | -
Calcium transport via ABC system (periplasm) | ATP [cytosol] + H2O [cytosol] + Calcium [periplasm] → ADP [cytosol] + Calcium [cytosol] + H+ [cytosol] + Phosphate [cytosol] | several | 3.6.3.8 | WP_092385835.1 | -
L-Cysteinylglycine (Cys-Gly) transport via ABC system (periplasm) | ATP [cytosol] + H2O [cytosol] + Cys-Gly [periplasm] → ADP [cytosol] + Cys-Gly [cytosol] + H+ [cytosol] + Phosphate [cytosol] | several | - | - | -
Choline transport via proton symport (periplasm) | Choline [periplasm] + H+ [periplasm] → Choline [cytosol] + H+ [cytosol] | several | - | WP_092387190.1 | -
Citrate transport via sodium symport periplasm | Citrate [periplasm] + 2 Sodium [periplasm] → Citrate [cytosol] + 2 Sodium [cytosol] | several | - | - | -
CO2 transporter via diffusion (periplasm) | CO2 [periplasm] ⇌ CO2 [cytosol] | several | - | none (spontaneous) | -
L-cysteine export via ABC system (cytoplasm to periplasm) | ATP [cytosol] + L-Cysteine [cytosol] + H2O [cytosol] → ADP [cytosol] + H+ [cytosol] + Phosphate [cytosol] + L-Cysteine [periplasm] | several | 3.6.3.21 | WP_092388573.1 and WP_092389915.1 | -
L-cysteine export via facilitated transport | L-Cysteine [cytosol] → L-Cysteine [periplasm] | several | - | WP_092389773.1 | -
D-alanine transport in via proton symport (periplasm) | D-Alanine [periplasm] + H+ [periplasm] → D-Alanine [cytosol] + H+ [cytosol] | several | - | - | -
Deoxy D ribose transport via proton symport periplasm | H+ [periplasm] + Deoxyribose [periplasm] ⇌ H+ [cytosol] + Deoxyribose [cytosol] | several | - | - | -
Ethanol reversible transport via diffusion (periplasm) | Ethanol [periplasm] ⇌ Ethanol [cytosol] | several | - | none (spontaneous) | -
Enterochelin transport (secretion) | Enterochelin [cytosol] + H+ [periplasm] → H+ [cytosol] + Enterochelin [periplasm] | several | - | - | -
Formamide transport | Formamide [cytosol] ⇌ Formamide [periplasm] | several | - | - | -
Fructose transport via PEP:Pyr PTS (f6p generating) (periplasm) | Phosphoenolpyruvate [cytosol] + D-Fructose [periplasm] → D-Fructose 6-phosphate [cytosol] + Pyruvate [cytosol] | several | - | - | -
Pyruvate reversible transport via proton symport (periplasm) | H+ [periplasm] + Pyruvate [periplasm] ⇌ H+ [cytosol] + Pyruvate [cytosol] | several | - | WP_092384763.1 | -
Sn-glycerol-3-phosphoglycerol transport via ABC system (periplasm) | ATP [cytosol] + H2O [cytosol] + Glycerophosphoglycerol [periplasm] → ADP [cytosol] + Glycerophosphoglycerol [cytosol] + H+ [cytosol] + Phosphate [cytosol] | several | - | - | -
D-galacturonate transport via proton symport, reversible (periplasm) | D-Galacturonate [periplasm] + H+ [periplasm] ⇌ D-Galacturonate [cytosol] + H+ [cytosol] | several | - | WP_092388274.1 | -
D-glucuronate transport via proton symport, reversible (periplasm) | D-Glucuronate [periplasm] + H+ [periplasm] ⇌ D-Glucuronate [cytosol] + H+ [cytosol] | several | - | WP_092388274.1 | -
L-glutamate transport via proton symport, reversible (periplasm) | L-Glutamate [periplasm] + H+ [periplasm] ⇌ L-Glutamate [cytosol] + H+ [cytosol] | several | - | WP_092389208.1 or (WP_092384213.1 and WP_092388959.1 and WP_092388961.1) | -
Sn-Glycerol 3-phosphate transport via ABC system (periplasm) | ATP [cytosol] + H2O [cytosol] + Glycerol 3-phosphate [periplasm] → ADP [cytosol] + Glycerol 3-phosphate [cytosol] + H+ [cytosol] + Phosphate [cytosol] | several | 3.6.3.20 | - | -
Glycerol transport via channel (periplasm) | Glycerol [cytosol] ⇌ Glycerol [periplasm] | several | - | none (spontaneous) | -
Glutathione export via ABC system (cytoplasm to periplasm) | ATP [cytosol] + Reduced glutathione [cytosol] + H2O [cytosol] → ADP [cytosol] + H+ [cytosol] + Phosphate [cytosol] + Reduced glutathione [periplasm] | several | - | WP_092388573.1 and WP_092389915.1 | -
H2O transport via diffusion (periplasm) | H2O [periplasm] ⇌ H2O [cytosol] | several | - | none (spontaneous) | -
3-hydroxycinnamic acid transport via proton symport, reversible (periplasm) | 3-hydroxycinnamic acid [periplasm] + H+ [periplasm] ⇌ 3-hydroxycinnamic acid [cytosol] + H+ [cytosol] | several | - | WP_092387580.1 | -
Hexanoate transport via proton symport, reversible (periplasm) | H+ [periplasm] + Hexanoate (n-C6:0) [periplasm] ⇌ H+ [cytosol] + Hexanoate (n-C6:0) [cytosol] | several | - | - | -
ICITt kt | H+ [periplasm] + Isocitrate [periplasm] ⇌ H+ [cytosol] + Isocitrate [cytosol] | several | - | - | -
KDO(2)-lipid IV A transport via ABC system (periplasm) | ATP [cytosol] + H2O [cytosol] + KDO(2)-lipid IV(A) [cytosol] → ADP [cytosol] + H+ [cytosol] + Phosphate [cytosol] + KDO(2)-lipid IV(A) [periplasm] | several | - | WP_092384645.1 | -
Methanol reversible transport via diffusion (periplasm) | Methanol [periplasm] ⇌ Methanol [cytosol] | several | - | none (spontaneous) | -
Manganese (Mn+2) transport in via proton symport (periplasm) | H+ [periplasm] + Mn2+ [periplasm] → H+ [cytosol] + Mn2+ [cytosol] | several | - | - | -
Methanesulfonate transport via ABC system (periplasm) | ATP [cytosol] + H2O [cytosol] + Methanesulfonate [periplasm] → ADP [cytosol] + H+ [cytosol] + Methanesulfonate [cytosol] + Phosphate [cytosol] | several | - | - | -
Nitrate transport via ABC system (periplasm) | ATP [cytosol] + H2O [cytosol] + Nitrate [periplasm] → ADP [cytosol] + H+ [cytosol] + Nitrate [cytosol] + Phosphate [cytosol] | several | 3.6.3.26 | WP_092386122.1 and WP_092386126.1 | -
Oxaloacetate transport via proton symport 2 H  periplasm | 2 H+ [periplasm] + Oxaloacetate [periplasm] → 2 H+ [cytosol] + Oxaloacetate [cytosol] | several | - | - | -
Oxalate:Formate antiporter (periplasm) | Formate [cytosol] + Oxalate [periplasm] ⇌ Oxalate [cytosol] + Formate [periplasm] | several | - | - | -
Phosphatidate transport via ABC system (n-C12:0, periplasm) | ATP [cytosol] + H2O [cytosol] + 1,2-didodecanoyl-sn-glycerol 3-phosphate [cytosol] → ADP [cytosol] + H+ [cytosol] + Phosphate [cytosol] + 1,2-didodecanoyl-sn-glycerol 3-phosphate [periplasm] | several | - | WP_092384645.1 | -
Phosphatidate transport via ABC system (n-C14:0, periplasm) | ATP [cytosol] + H2O [cytosol] + 1,2-ditetradecanoyl-sn-glycerol 3-phosphate [cytosol] → ADP [cytosol] + H+ [cytosol] + Phosphate [cytosol] + 1,2-ditetradecanoyl-sn-glycerol 3-phosphate [periplasm] | several | - | WP_092384645.1 | -
Phosphatidate transport via ABC system (n-C14:1, periplasm) | ATP [cytosol] + H2O [cytosol] + 1,2-ditetradec-7-enoyl-sn-glycerol 3-phosphate [cytosol] → ADP [cytosol] + H+ [cytosol] + Phosphate [cytosol] + 1,2-ditetradec-7-enoyl-sn-glycerol 3-phosphate [periplasm] | several | - | WP_092384645.1 | -
Phosphatidate transport via ABC system (n-C16:0, periplasm) | ATP [cytosol] + H2O [cytosol] + 1,2-dihexadecanoyl-sn-glycerol 3-phosphate [cytosol] → ADP [cytosol] + H+ [cytosol] + Phosphate [cytosol] + 1,2-dihexadecanoyl-sn-glycerol 3-phosphate [periplasm] | several | - | WP_092384645.1 | -
Phosphatidate transport via ABC system (n-C16:1, periplasm) | ATP [cytosol] + H2O [cytosol] + 1,2-dihexadec-9-enoyl-sn-glycerol 3-phosphate [cytosol] → ADP [cytosol] + H+ [cytosol] + Phosphate [cytosol] + 1,2-dihexadec-9-enoyl-sn-glycerol 3-phosphate [periplasm] | several | - | WP_092384645.1 | -
Phosphatidate transport via ABC system (n-C18:0, periplasm) | ATP [cytosol] + H2O [cytosol] + 1,2-dioctadecanoyl-sn-glycerol 3-phosphate [cytosol] → ADP [cytosol] + H+ [cytosol] + Phosphate [cytosol] + 1,2-dioctadecanoyl-sn-glycerol 3-phosphate [periplasm] | several | - | WP_092384645.1 | -
Phosphatidate transport via ABC system (n-C18:1, periplasm) | ATP [cytosol] + H2O [cytosol] + 1,2-dioctadec-11-enoyl-sn-glycerol 3-phosphate [cytosol] → ADP [cytosol] + H+ [cytosol] + Phosphate [cytosol] + 1,2-dioctadec-11-enoyl-sn-glycerol 3-phosphate [periplasm] | several | - | WP_092384645.1 | -
Phenylacetic acid transport via sodium symport MSF | Sodium [periplasm] + Phenylacetic acid [periplasm] ⇌ Sodium [cytosol] + Phenylacetic acid [cytosol] | several | - | - | -
Phosphatidylethanolamine transport via ABC system (n-C12:0, periplasm) | ATP [cytosol] + H2O [cytosol] + Phosphatidylethanolamine (didodecanoyl, n-C12:0) [cytosol] → ADP [cytosol] + H+ [cytosol] + Phosphate [cytosol] + Phosphatidylethanolamine (didodecanoyl, n-C12:0) [periplasm] | several | - | WP_092384359.1 or WP_092384645.1 | -
Phosphatidylethanolamine transport via ABC system (n-C14:0, periplasm) | ATP [cytosol] + H2O [cytosol] + Phosphatidylethanolamine (ditetradecanoyl, n-C14:0) [cytosol] → ADP [cytosol] + H+ [cytosol] + Phosphate [cytosol] + Phosphatidylethanolamine (ditetradecanoyl, n-C14:0) [periplasm] | several | - | WP_092384645.1 | -
Phosphatidylethanolamine transport via ABC system (n-C14:1, periplasm) | ATP [cytosol] + H2O [cytosol] + Phosphatidylethanolamine (ditetradec-7-enoyl, n-C14:1) [cytosol] → ADP [cytosol] + H+ [cytosol] + Phosphate [cytosol] + Phosphatidylethanolamine (ditetradec-7-enoyl, n-C14:1) [periplasm] | several | - | WP_092384645.1 | -
Phosphatidylethanolamine transport via ABC system (n-C16:0, periplasm) | ATP [cytosol] + H2O [cytosol] + Phosphatidylethanolamine (dihexadecanoyl, n-C16:0) [cytosol] → ADP [cytosol] + H+ [cytosol] + Phosphate [cytosol] + Phosphatidylethanolamine (dihexadecanoyl, n-C16:0) [periplasm] | several | - | WP_092384359.1 or WP_092384645.1 | -
Phosphatidylethanolamine transport via ABC system (n-C16:1, periplasm) | ATP [cytosol] + H2O [cytosol] + Phosphatidylethanolamine (dihexadec-9enoyl, n-C16:1) [cytosol] → ADP [cytosol] + H+ [cytosol] + Phosphate [cytosol] + Phosphatidylethanolamine (dihexadec-9enoyl, n-C16:1) [periplasm] | several | - | WP_092384359.1 or WP_092384645.1 | -
Phosphatidylethanolamine transport via ABC system (n-C18:0, periplasm) | ATP [cytosol] + H2O [cytosol] + Phosphatidylethanolamine (dioctadecanoyl, n-C18:0) [cytosol] → ADP [cytosol] + H+ [cytosol] + Phosphate [cytosol] + Phosphatidylethanolamine (dioctadecanoyl, n-C18:0) [periplasm] | several | - | WP_092384359.1 or WP_092384645.1 | -
Phosphatidylethanolamine transport via ABC system (n-C18:1, periplasm) | ATP [cytosol] + H2O [cytosol] + Phosphatidylethanolamine (dioctadec-11-enoyl, n-C18:1) [cytosol] → ADP [cytosol] + H+ [cytosol] + Phosphate [cytosol] + Phosphatidylethanolamine (dioctadec-11-enoyl, n-C18:1) [periplasm] | several | - | WP_092384359.1 or WP_092384645.1 | -
Phosphatidylglycerol transport via ABC system (n-C12:0, periplasm) | ATP [cytosol] + H2O [cytosol] + Phosphatidylglycerol (didodecanoyl, n-C12:0) [cytosol] → ADP [cytosol] + H+ [cytosol] + Phosphate [cytosol] + Phosphatidylglycerol (didodecanoyl, n-C12:0) [periplasm] | several | - | WP_092384645.1 | -
Phosphatidylglycerol transport via ABC system (n-C14:0, periplasm) | ATP [cytosol] + H2O [cytosol] + Phosphatidylglycerol (ditetradecanoyl, n-C14:0) [cytosol] → ADP [cytosol] + H+ [cytosol] + Phosphate [cytosol] + Phosphatidylglycerol (ditetradecanoyl, n-C14:0) [periplasm] | several | - | WP_092384645.1 | -
Phosphatidylglycerol transport via ABC system (n-C14:1, periplasm) | ATP [cytosol] + H2O [cytosol] + Phosphatidylglycerol (ditetradec-7-enoyl, n-C14:1) [cytosol] → ADP [cytosol] + H+ [cytosol] + Phosphate [cytosol] + Phosphatidylglycerol (ditetradec-7-enoyl, n-C14:1) [periplasm] | several | - | WP_092384645.1 | -
Phosphatidylglycerol transport via ABC system (n-C16:0, periplasm) | ATP [cytosol] + H2O [cytosol] + Phosphatidylglycerol (dihexadecanoyl, n-C16:0) [cytosol] → ADP [cytosol] + H+ [cytosol] + Phosphate [cytosol] + Phosphatidylglycerol (dihexadecanoyl, n-C16:0) [periplasm] | several | - | WP_092384645.1 | -
Phosphatidylglycerol transport via ABC system (n-C16:1, periplasm) | ATP [cytosol] + H2O [cytosol] + Phosphatidylglycerol (dihexadec-9-enoyl, n-C16:1) [cytosol] → ADP [cytosol] + H+ [cytosol] + Phosphate [cytosol] + Phosphatidylglycerol (dihexadec-9-enoyl, n-C16:1) [periplasm] | several | - | WP_092384645.1 | -
Phosphatidylglycerol transport via ABC system (n-C18:0, periplasm) | ATP [cytosol] + H2O [cytosol] + Phosphatidylglycerol (dioctadecanoyl, n-C18:0) [cytosol] → ADP [cytosol] + H+ [cytosol] + Phosphate [cytosol] + Phosphatidylglycerol (dioctadecanoyl, n-C18:0) [periplasm] | several | - | WP_092384645.1 | -
Phosphatidylglycerol transport via ABC system (n-C18:1, periplasm) | ATP [cytosol] + H2O [cytosol] + Phosphatidylglycerol (dioctadec-11-enoyl, n-C18:1) [cytosol] → ADP [cytosol] + H+ [cytosol] + Phosphate [cytosol] + Phosphatidylglycerol (dioctadec-11-enoyl, n-C18:1) [periplasm] | several | - | WP_092384645.1 | -
Phosphatidylglycerophosphate transport via ABC system (n-C12:0, periplasm) | ATP [cytosol] + H2O [cytosol] + Phosphatidylglycerophosphate (didodecanoyl, n-C12:0) [cytosol] → ADP [cytosol] + H+ [cytosol] + Phosphate [cytosol] + Phosphatidylglycerophosphate (didodecanoyl, n-C12:0) [periplasm] | several | - | WP_092384359.1 or WP_092384645.1 | -
Phosphatidylglycerophosphate transport via ABC system (n-C16:0, periplasm) | ATP [cytosol] + H2O [cytosol] + Phosphatidylglycerophosphate (dihexadecanoyl, n-C16:0) [cytosol] → ADP [cytosol] + H+ [cytosol] + Phosphate [cytosol] + Phosphatidylglycerophosphate (dihexadecanoyl, n-C16:0) [periplasm] | several | - | WP_092384359.1 or WP_092384645.1 | -
Phosphatidylglycerophosphate transport via ABC system (n-C16:1, periplasm) | ATP [cytosol] + H2O [cytosol] + Phosphatidylglycerophosphate (dihexadec-9-enoyl, n-C16:1) [cytosol] → ADP [cytosol] + H+ [cytosol] + Phosphate [cytosol] + Phosphatidylglycerophosphate (dihexadec-9-enoyl, n-C16:1) [periplasm] | several | - | WP_092384359.1 or WP_092384645.1 | -
Phosphatidylglycerophosphate transport via ABC system (n-C18:0, periplasm) | ATP [cytosol] + H2O [cytosol] + Phosphatidylglycerophosphate (dioctadecanoyl, n-C18:0) [cytosol] → ADP [cytosol] + H+ [cytosol] + Phosphate [cytosol] + Phosphatidylglycerophosphate (dioctadecanoyl, n-C18:0) [periplasm] | several | - | WP_092384359.1 or WP_092384645.1 | -
Phosphatidylglycerophosphate transport via ABC system (n-C18:1, periplasm) | ATP [cytosol] + H2O [cytosol] + Phosphatidylglycerophosphate (dioctadec-11-enoyl, n-C18:1) [cytosol] → ADP [cytosol] + H+ [cytosol] + Phosphate [cytosol] + Phosphatidylglycerophosphate (dioctadec-11-enoyl, n-C18:1) [periplasm] | several | - | WP_092384359.1 or WP_092384645.1 | -
Phosphate transport in via three Na+ symporter (periplasm) | 3 Sodium [periplasm] + Phosphate [periplasm] → 3 Sodium [cytosol] + Phosphate [cytosol] | several | - | WP_092387588.1 | -
H+/Propionate symporter (periplasm) | H+ [periplasm] + Propionate (n-C3:0) [periplasm] → H+ [cytosol] + Propionate (n-C3:0) [cytosol] | several | - | WP_092384763.1 | -
Na+/Propionate symporter (periplasm) | Sodium [periplasm] + Propionate (n-C3:0) [periplasm] → Sodium [cytosol] + Propionate (n-C3:0) [cytosol] | several | - | WP_092384727.1 or WP_092384763.1 | -
3-phenylpropionate transport via proton symport, reversible (periplasm) | H+ [periplasm] + Phenylpropanoate [periplasm] ⇌ H+ [cytosol] + Phenylpropanoate [cytosol] | several | - | WP_092385020.1 | -
L-Prolinylglycine (Pro-Gly) transport via ABC system (periplasm) | ATP [cytosol] + H2O [cytosol] + L-Prolinylglycine [periplasm] → ADP [cytosol] + H+ [cytosol] + Phosphate [cytosol] + L-Prolinylglycine [cytosol] | several | - | - | -
L-proline reversible transport via proton symport (periplasm) | H+ [periplasm] + L-Proline [periplasm] ⇌ H+ [cytosol] + L-Proline [cytosol] | several | - | - | -
Na+/Proline-L symporter (periplasm) | Sodium [periplasm] + L-Proline [periplasm] → Sodium [cytosol] + L-Proline [cytosol] | several | - | WP_092384727.1 | -
Putrescine transport via ABC system (periplasm) | ATP [cytosol] + H2O [cytosol] + Putrescine [periplasm] → ADP [cytosol] + H+ [cytosol] + Phosphate [cytosol] + Putrescine [cytosol] | several | 3.6.3.31 | WP_092387395.1 or (WP_092388648.1 and WP_092388650.1 and WP_092388652.1 and WP_092388654.1) or (WP_092388648.1 and WP_092388650.1 and WP_092388652.1 and WP_092388656.1) | -
Pyruvate transport via sodium symport | Sodium [periplasm] + Pyruvate [periplasm] → Sodium [cytosol] + Pyruvate [cytosol] | several | - | WP_092384763.1 | -
D-sorbitol transport via PEP:Pyr PTS (periplasm) | Phosphoenolpyruvate [cytosol] + D-Sorbitol [periplasm] → Pyruvate [cytosol] + D-Sorbitol 6-phosphate [cytosol] | several | - | - | -
D Tartrate facilitated transport periplasm | D-tartrate [periplasm] ⇌ D-tartrate [cytosol] | several | - | - | -
Taurine transport via ABC system (periplasm) | ATP [cytosol] + H2O [cytosol] + Taurine [periplasm] → ADP [cytosol] + H+ [cytosol] + Phosphate [cytosol] + Taurine [cytosol] | several | 3.6.3.36 | - | -
L-threonine efflux transport via proton antiport (periplasm) | L-Threonine [cytosol] + H+ [periplasm] → H+ [cytosol] + L-Threonine [periplasm] | several | - | WP_092385335.1 | -
Urea transport via facilitate diffusion (periplasm) | Urea [periplasm] ⇌ Urea [cytosol] | several | - | - | -
Arsenate reversible transport via symport (periplasm) | H+ [periplasm] + Arsenate [periplasm] ⇌ Arsenate [cytosol] + H+ [cytosol] | several | - | - | -
Arsenate transporter via sodium antiport (periplasm) | Arsenate [cytosol] + Sodium [periplasm] → Sodium [cytosol] + Arsenate [periplasm] | several | - | WP_092388889.1 | -
D-arabinose transport via proton symport (periplasm) | H+ [periplasm] + D Arabinose [periplasm] → H+ [cytosol] + D Arabinose [cytosol] | several | - | WP_092383779.1 | -
D-arabinose transport via proton antiport (periplasm) | H+ [periplasm] + D Arabinose [cytosol] → H+ [cytosol] + D Arabinose [periplasm] | several | - | WP_092387715.1 | -
Indole transport via proton symport, irreversible (periplasm) | H+ [cytosol] + Indole [cytosol] → H+ [periplasm] + Indole [periplasm] | several | - | WP_092384731.1 or WP_092386766.1 or (WP_092384733.1 and WP_092388297.1) or (WP_092384384.1 and WP_092384733.1 and WP_092388297.1) | -
Indole transport via proton symport, reversible (periplasm) | H+ [periplasm] + Indole [periplasm] ⇌ H+ [cytosol] + Indole [cytosol] | several | - | - | -
Lactose transport via proton aniport (periplasm) | Lactose [cytosol] + H+ [periplasm] → H+ [cytosol] + Lactose [periplasm] | several | - | WP_092387715.1 | -
Lactose transport via proton symport (periplasm) | H+ [periplasm] + Lactose [periplasm] ⇌ H+ [cytosol] + Lactose [cytosol] | several | - | - | -
L-lysine transport via ABC system (periplasm) | ATP [cytosol] + H2O [cytosol] + L-Lysine [periplasm] → ADP [cytosol] + H+ [cytosol] + L-Lysine [cytosol] + Phosphate [cytosol] | several | 3.6.3.21 | WP_092383446.1 and WP_092383448.1 and WP_092383450.1 and WP_092383452.1 | -
L-lysine transport out via proton antiport (cytoplasm to periplasm) | L-Lysine [cytosol] + H+ [periplasm] → H+ [cytosol] + L-Lysine [periplasm] | several | - | WP_092383201.1 | -
Melibiose transport in via symport (periplasm) | H+ [periplasm] + Melibiose [periplasm] → H+ [cytosol] + Melibiose [cytosol] | several | - | WP_092383509.1 | -
Melibiose transport in via antiport (periplasm) | Melibiose [cytosol] + H+ [periplasm] → H+ [cytosol] + Melibiose [periplasm] | several | - | WP_092387715.1 | -

Genes: WP_092384763.1, WP_092383717.1, WP_092387715.1, WP_092383201.1, WP_092388889.1, WP_092389208.1, WP_092385835.1, WP_092387190.1, WP_092388573.1, WP_092389915.1, WP_092389773.1, WP_092383779.1, WP_092388274.1, WP_092384213.1, WP_092388959.1, WP_092388961.1, WP_092387580.1, WP_092384731.1, WP_092386766.1, WP_092384733.1, WP_092388297.1, WP_092384384.1, WP_092384645.1, WP_092383446.1, WP_092383448.1, WP_092383450.1, WP_092383452.1, WP_092383509.1, WP_092386122.1, WP_092386126.1, WP_092384359.1, WP_092387588.1, WP_092384727.1, WP_092385020.1, WP_092387395.1, WP_092388648.1, WP_092388650.1, WP_092388652.1, WP_092388654.1, WP_092388656.1, WP_092385335.1